A KEGG organism pathway
Organism: Pseudomonas viciae (Prokaryotes > Bacteria > other Gammaproteobacteria > Pseudomonas)
Genes are placed on KEGG's reference pathway by orthology. The organism may not use every step.

## Reactions
  Formaldehyde => Formate. Formaldehyde + NAD+ + H2O <=> Formate + NADH + H+ (R00604, EC 1.2.1.46). Catalysed by glutathione-independent formaldehyde dehydrogenase: fdhA (EPZ47_27455).
  2-Chloroethanol => Chloroacetaldehyde. 2-Chloroethanol + 2 Ferricytochrome c <=> Chloroacetaldehyde + 2 Ferrocytochrome c + 2 H+ (R05285, EC 1.1.2.8). Catalysed by alcohol dehydrogenase (cytochrome c): EPZ47_14140, EPZ47_14170.
  Chloroacetaldehyde => Chloroacetic acid. Chloroacetaldehyde + NAD+ + H2O <=> Chloroacetic acid + NADH + H+ (R05286, EC 1.2.1.3). Catalysed by aldehyde dehydrogenase (NAD+): EPZ47_11505, EPZ47_17895, EPZ47_18565.
  Chloroacetic acid => Glycolate. Chloroacetic acid + H2O <=> Glycolate + Hydrochloric acid (R05287, EC 3.8.1.2). Catalysed by 2-haloacid dehalogenase: EPZ47_17870.
  trans-3-Chloro-2-propene-1-ol => trans-3-Chloroallyl aldehyde. trans-3-Chloro-2-propene-1-ol + NAD+ <=> trans-3-Chloroallyl aldehyde + NADH + H+ (R05233, EC 1.1.1.1). Catalysed by alcohol dehydrogenase: EPZ47_18655; S-(hydroxymethyl)glutathione dehydrogenase / alcohol dehydrogenase: EPZ47_05880, EPZ47_18465; alcohol dehydrogenase, propanol-preferring: EPZ47_16885; alcohol dehydrogenase: EPZ47_07080.
  trans-3-Chloroallyl aldehyde => trans-3-Chloroacrylic acid. trans-3-Chloroallyl aldehyde + H2O <=> trans-3-Chloroacrylic acid + 2 H+ (R05237, EC 1.2.1.3). Catalysed by aldehyde dehydrogenase (NAD+): EPZ47_11505, EPZ47_17895, EPZ47_18565.
  cis-3-Chloro-2-propene-1-ol => cis-3-Chloroallyl aldehyde. cis-3-Chloro-2-propene-1-ol + NAD+ <=> cis-3-Chloroallyl aldehyde + NADH + H+ (R05234, EC 1.1.1.1). Catalysed by alcohol dehydrogenase: EPZ47_18655; S-(hydroxymethyl)glutathione dehydrogenase / alcohol dehydrogenase: EPZ47_05880, EPZ47_18465; alcohol dehydrogenase, propanol-preferring: EPZ47_16885; alcohol dehydrogenase: EPZ47_07080.
  cis-3-Chloroallyl aldehyde => cis-3-Chloroacrylic acid. cis-3-Chloroallyl aldehyde + H2O <=> cis-3-Chloroacrylic acid + 2 H+ (R05238, EC 1.2.1.3). Catalysed by aldehyde dehydrogenase (NAD+): EPZ47_11505, EPZ47_17895, EPZ47_18565.

## Compounds on the reference map, across all species
CO2; Acetyl-CoA; Glyoxylate; Formate; Formaldehyde; Acetaldehyde; Glycolate; Oxalate; 3-Oxopropanoate; CO; Ethylene glycol; Acetylene; Dichloromethane; Ethylene; Ethylene oxide; trans-1,3-Dichloropropene; cis-1,3-Dichloropropene; trans-3-Chloro-2-propene-1-ol; cis-3-Chloro-2-propene-1-ol; trans-3-Chloroallyl aldehyde; trans-3-Chloroacrylic acid; cis-3-Chloroacrylic acid; 1,2-Dichloroethane; 2-Chloroethanol; Chloroacetaldehyde; Chloroacetic acid; Tetrachloroethene; Trichloroethene; trans-1,2-Dichloroethene; cis-1,2-Dichloroethene; Vinyl chloride; Trichloroethanol; TCE epoxide; Dichloroacetate; Trichloroacetate; Chloral; cis-3-Chloroallyl aldehyde; 1,1,1-Trichloroethane; 1,1-Dichloroethane; Chloroethane; Chloroethylene oxide; 2-Hydroxyethyl-CoM; 2-Chloro-2-hydroxyethyl-CoM

This pathway is Chloroalkane and chloroalkene degradation - Pseudomonas viciae.
KEGG pathway pvk00625
Class: Metabolism > Xenobiotics biodegradation and metabolism

## Related pathways
  Pyruvate metabolism; Glyoxylate and dicarboxylate metabolism; Methane metabolism
